Organism: Pseudocohnilembus persalinus. Proteins placed by automatic annotation (unreviewed entries).

Sub-pathway: D-glyceraldehyde 3-phosphate and glycerone phosphate from D-glucose
Step 2 of 4: glucose-6-phosphate isomerase (EC 5.3.1.9). Genes: pgi (PPERSA_12281, A0A0V0R4W9)
  alpha-D-glucose 6-phosphate = beta-D-fructose 6-phosphate [RHEA:11816]
Step 3 of 4: diphosphate--fructose-6-phosphate 1-phosphotransferase (EC 2.7.1.90). Genes: PPERSA_03195 (A0A0V0QE26)
  beta-D-fructose 6-phosphate + diphosphate = beta-D-fructose 1,6-bisphosphate + phosphate + H(+) [RHEA:13613]
Step 3 of 4: 6-phosphofructokinase (EC 2.7.1.11). Genes: PPERSA_10098 (A0A0V0QJS9)
  beta-D-fructose 6-phosphate + ATP = beta-D-fructose 1,6-bisphosphate + ADP + H(+) [RHEA:16109]
Step 4 of 4: fructose-bisphosphate aldolase (EC 4.1.2.13). Genes: PPERSA_08877 (A0A0V0R3U7)
  beta-D-fructose 1,6-bisphosphate = D-glyceraldehyde 3-phosphate + dihydroxyacetone phosphate [RHEA:14729]

Sub-pathway: D-glyceraldehyde 3-phosphate from glycerone phosphate
Step 1 of 1: triose-phosphate isomerase (EC 5.3.1.1). Genes: PPERSA_03868 (A0A0V0Q919), PPERSA_08228 (A0A0V0QG08)
  D-glyceraldehyde 3-phosphate = dihydroxyacetone phosphate [RHEA:18585]

Sub-pathway: pyruvate from D-glyceraldehyde 3-phosphate
Step 1 of 5: glyceraldehyde-3-phosphate dehydrogenase (phosphorylating) (EC 1.2.1.12); glyceraldehyde-3-phosphate dehydrogenase (NAD(P)(+)) (phosphorylating) (EC 1.2.1.59). Genes: PPERSA_12255 (A0A0V0R5N6)
  D-glyceraldehyde 3-phosphate + phosphate + NAD(+) = (2R)-3-phospho-glyceroyl phosphate + NADH + H(+) [RHEA:10300]
Step 2 of 5: phosphoglycerate kinase (EC 2.7.2.3). Genes: PPERSA_06975 (A0A0V0QZ77)
  (2R)-3-phosphoglycerate + ATP = (2R)-3-phospho-glyceroyl phosphate + ADP [RHEA:14801]
Step 5 of 5: pyruvate kinase (EC 2.7.1.40). Genes: PPERSA_02175 (A0A0V0QFX1), PPERSA_07325 (A0A0V0R799), PPERSA_12065 (A0A0V0R8W7)
  pyruvate + ATP = phosphoenolpyruvate + ADP + H(+) [RHEA:18157]

Not placed at a step:
Other members. Genes: PPERSA_09422 (A0A0V0Q9N7), PPERSA_02862 (A0A0V0QMJ5)

Pathway: glycolysis (carbohydrate degradation) in Pseudocohnilembus persalinus.
